Lipid metabolism > fatty acid biosynthesis > endoplasmic reticulum-localized fatty acid elongase (FAE) system > very long chain fatty acid elongation
Oropetium thomaeum, MapMan bin assignment (PLAZA 5.0)

Identifier: 5.1.6.2
Parent bin: Lipid metabolism > fatty acid biosynthesis > endoplasmic reticulum-localized fatty acid elongase (FAE) system
Child terms with annotated genes: Lipid metabolism > fatty acid biosynthesis > endoplasmic reticulum-localized fatty acid elongase (FAE) system > very long chain fatty acid elongation > catalytic protein (CER2) (1)

Lipid metabolism > fatty acid biosynthesis > endoplasmic reticulum-localized fatty acid elongase (FAE) system > very long chain fatty acid elongation > catalytic protein (CER2) (1):
Ot_Chr6_g01657
